Pathway: Methane metabolism - Arthrobacter gengyunqii
KEGG pathway ageg00680
Organism: Arthrobacter gengyunqii (Prokaryotes > Bacteria > Actinomycetota > Arthrobacter)
Genes are placed on KEGG's reference pathway by orthology. The organism may not use every step.
Class: Metabolism > Energy metabolism

Methane is metabolized principally by methanotrophs and methanogens in the global carbon cycle. Methanotrophs consume methane as the only source of carbon, while methanogens produce methane as a metabolic byproduct. Methylotrophs, which are microorganisms that can obtain energy for growth by oxidizing one-carbon compounds, such as methanol and methane, are situated between methanotrophs and methanogens. Methanogens can obtain energy for growth by converting a limited number of substrates to methane under anaerobic conditions. Three types of methanogenic pathways are known: CO2 to methane, methanol to methane, and acetate to methane. Methanogens use 2-mercaptoethanesulfonate (CoM; coenzyme M) as the terminal methyl carrier in methanogenesis and have four enzymes for CoM biosynthesis. Coenzyme B-Coenzyme M heterodisulfide reductase (Hdr), requiring for the final reaction steps of methanogenic pathway, is divided into two types: cytoplasmic HdrABC in most methanogens and membrane-bound HdrED in Methanosarcina species. In methanotrophs and methyltrophs methane is oxidized to form formaldehyde, which is at the diverging point for further oxidation to CO2 for energy source and assimilation for biosynthesis. There are three pathways that convert formaldehyde to C2 or C3 compounds: serine pathway, ribulose monophosphate pathway, and xylulose monophosphate pathway. The first two pathways are found in prokaryotes and the third is found in yeast. As a special case of methylotrophs, various amines can be used as carbon sources in trimethylamine metabolism.

Serine biosynthesis, glycerate-3P => serine (module M00020, complete in this genome):
1) 3-Phospho-D-glycerate => 3-Phosphonooxypyruvate. 3-Phospho-D-glycerate + NAD+ <=> 3-Phosphonooxypyruvate + NADH + H+ (R01513, EC 1.1.1.95). Catalysed by D-3-phosphoglycerate dehydrogenase / 2-oxoglutarate reductase: serA (MUG94_11635).
2) 3-Phosphonooxypyruvate => O-Phospho-L-serine. O-Phospho-L-serine + 2-Oxoglutarate <=> 3-Phosphonooxypyruvate + L-Glutamate (R04173, EC 2.6.1.52). Catalysed by phosphoserine aminotransferase: serC (MUG94_02510).
3) O-Phospho-L-serine => L-Serine. O-Phospho-L-serine + H2O <=> L-Serine + Orthophosphate (R00582, EC 3.1.3.3). Catalysed by phosphoserine phosphatase: serB (MUG94_08930).

Formaldehyde assimilation, ribulose monophosphate pathway (module M00345, partly present):
1) D-Ribulose 5-phosphate + Formaldehyde => D-arabino-Hex-3-ulose 6-phosphate. Reaction R05338. No gene is listed for this step.
2) D-arabino-Hex-3-ulose 6-phosphate => D-Fructose 6-phosphate. Reaction R05339. No gene is listed for this step.
3) D-Fructose 6-phosphate => D-Fructose 1,6-bisphosphate. ATP + D-Fructose 6-phosphate <=> ADP + D-Fructose 1,6-bisphosphate (R00756, EC 2.7.1.11). Catalysed by ATP-dependent phosphofructokinase / diphosphate-dependent phosphofructokinase: MUG94_13935.
4) D-Fructose 1,6-bisphosphate <=> D-Glyceraldehyde 3-phosphate. D-Fructose 1,6-bisphosphate <=> Glycerone phosphate + D-Glyceraldehyde 3-phosphate (R01068, EC 4.1.2.13). Catalysed by fructose-bisphosphate aldolase, class II: fbaA (MUG94_00820), MUG94_01065.

Further reactions:
Glycine => L-Serine. 5,10-Methylenetetrahydrofolate + Glycine + H2O <=> Tetrahydrofolate + L-Serine (R00945, EC 2.1.2.1). Catalysed by glycine hydroxymethyltransferase: MUG94_04320, MUG94_16360.
2-Phospho-D-glycerate <=> Phosphoenolpyruvate. 2-Phospho-D-glycerate <=> Phosphoenolpyruvate + H2O (R00658, EC 4.2.1.11). Catalysed by enolase 1/2/3: eno (MUG94_04460).
Acetate <=> Acetyl phosphate. ATP + Acetate <=> ADP + Acetyl phosphate (R00315, EC 2.7.2.1). Catalysed by acetate kinase: MUG94_00690.
Acetyl phosphate <=> Acetyl-CoA. Acetyl-CoA + Orthophosphate <=> CoA + Acetyl phosphate (R00230, EC 2.3.1.8). Catalysed by phosphate acetyltransferase: pta (MUG94_00695).
Acetate <=> Acetyl-CoA. ATP + Acetate + CoA <=> AMP + Diphosphate + Acetyl-CoA (R00235, EC 6.2.1.1). Catalysed by acetyl-CoA synthetase: acs (MUG94_00900), MUG94_09420, acs (MUG94_15005).
Coenzyme F420-0 => Coenzyme F420-1. Coenzyme F420-0 + GTP + L-Glutamate <=> Coenzyme F420-1 + GDP + Orthophosphate (R09399, EC 6.3.2.31). Catalysed by dehydro coenzyme F420 reductase / coenzyme F420-0:L-glutamate ligase / coenzyme F420-1:gamma-L-glutamate ligase: cofE (MUG94_02860).
Coenzyme F420-1 => Coenzyme F420. Coenzyme F420-1 + GTP + L-Glutamate <=> Coenzyme F420 + GDP + Orthophosphate (R09400, EC 6.3.2.34). Catalysed by dehydro coenzyme F420 reductase / coenzyme F420-0:L-glutamate ligase / coenzyme F420-1:gamma-L-glutamate ligase: cofE.
3-Sulfopyruvate => Sulfoacetaldehyde. 3-Sulfopyruvate <=> Sulfoacetaldehyde + CO2 (R05774, EC 4.1.1.79). Catalysed by sulfopyruvate decarboxylase subunit alpha: MUG94_11690.
D-Fructose 1,6-bisphosphate => D-Fructose 6-phosphate. D-Fructose 1,6-bisphosphate + H2O <=> D-Fructose 6-phosphate + Orthophosphate (R00762, EC 3.1.3.11). Catalysed by fructose-1,6-bisphosphatase II: glpX (MUG94_04655).
L-Serine => 5,10-Methylenetetrahydromethanopterin. L-Serine + 5,6,7,8-Tetrahydromethanopterin <=> 5,10-Methylenetetrahydromethanopterin + Glycine + H2O (R09099, EC 2.1.2.1). Catalysed by glycine hydroxymethyltransferase: MUG94_04320, MUG94_16360.
2-Phospho-D-glycerate <=> 3-Phospho-D-glycerate (R01518, EC 5.4.2.11). Catalysed by 2,3-bisphosphoglycerate-dependent phosphoglycerate mutase: MUG94_02060.
Dehydro coenzyme F420-0 => Coenzyme F420-0. Coenzyme F420-0 + FMN <=> Dehydro coenzyme F420-0 + Reduced FMN (R12720, EC 1.3.8.17). Catalysed by dehydro coenzyme F420 reductase / coenzyme F420-0:L-glutamate ligase / coenzyme F420-1:gamma-L-glutamate ligase: cofE.
Formaldehyde => Formate. Formaldehyde + NAD+ + H2O <=> Formate + NADH + H+ (R00604, EC 1.2.1.46). Catalysed by glutathione-independent formaldehyde dehydrogenase: fdhA (MUG94_14115).

Modules complete in this genome:
Serine biosynthesis, glycerate-3P => serine (M00020)
